Organism: Shinella zoogloeoides. Proteins placed by automatic annotation (unreviewed entries).

Sub-pathway: GMP from guanine
Step 1 of 1: hypoxanthine phosphoribosyltransferase (EC 2.4.2.8); xanthine phosphoribosyltransferase (EC 2.4.2.22). Genes: gpt (GR156_02815, A0A6N8T7H2)
  GMP + diphosphate = guanine + 5-phospho-alpha-D-ribose 1-diphosphate [RHEA:25424]
  IMP + diphosphate = hypoxanthine + 5-phospho-alpha-D-ribose 1-diphosphate [RHEA:17973]
  XMP + diphosphate = xanthine + 5-phospho-alpha-D-ribose 1-diphosphate [RHEA:10800]

Pathway: GMP biosynthesis via salvage pathway (purine metabolism) in Shinella zoogloeoides.
